Organism: Zoysia pacifica
Source: PlantRegMap (part 1 of 6)
Method: promoter motif matches that lie in conserved elements or pass the FunTFBS conservation filter

Targets with a functional binding site (FunTFBS) (1149):
Zpz_sc00001.1.g00410.1.am.mkhc Zpz_sc00001.1.g00650.1.sm.mkhc Zpz_sc00001.1.g01780.1.sm.mkhc Zpz_sc00001.1.g02400.1.sm.mk Zpz_sc00001.1.g02550.1.sm.mkhc Zpz_sc00001.1.g02600.1.sm.mk Zpz_sc00001.1.g02810.1.sm.mk Zpz_sc00001.1.g03210.1.sm.mkhc Zpz_sc00002.1.g00760.1.am.mk Zpz_sc00002.1.g00770.1.am.mk Zpz_sc00002.1.g01220.1.sm.mk Zpz_sc00002.1.g01810.1.sm.mk Zpz_sc00003.1.g00500.1.sm.mkhc Zpz_sc00003.1.g00600.1.am.mk Zpz_sc00003.1.g01180.1.am.mk Zpz_sc00004.1.g00540.1.am.mk Zpz_sc00004.1.g01100.1.sm.mkhc Zpz_sc00005.1.g00250.1.am.mkhc Zpz_sc00007.1.g01410.1.sm.mk Zpz_sc00008.1.g00860.1.sm.mk Zpz_sc00008.1.g01110.1.am.mkhc Zpz_sc00010.1.g00020.1.am.mkhc Zpz_sc00011.1.g00270.1.am.mkhc Zpz_sc00011.1.g00580.1.sm.mk Zpz_sc00011.1.g00600.1.am.mk
Zpz_sc00011.1.g00640.1.sm.mk Zpz_sc00012.1.g00750.1.am.mk Zpz_sc00012.1.g00760.1.am.mk Zpz_sc00012.1.g00770.1.sm.mkhc Zpz_sc00013.1.g00020.1.sm.mkhc Zpz_sc00013.1.g00100.1.sm.mkhc Zpz_sc00013.1.g00280.1.sm.mkhc Zpz_sc00013.1.g00660.1.sm.mkhc Zpz_sc00013.1.g00730.1.am.mkhc Zpz_sc00013.1.g01030.1.sm.mk Zpz_sc00013.1.g01170.1.am.mk Zpz_sc00013.1.g01420.1.sm.mk Zpz_sc00015.1.g00340.1.sm.mkhc Zpz_sc00015.1.g00460.1.am.mk Zpz_sc00015.1.g01020.1.sm.mkhc Zpz_sc00016.1.g00030.1.sm.mkhc Zpz_sc00016.1.g01490.1.sm.mkhc Zpz_sc00017.1.g00060.1.sm.mk Zpz_sc00017.1.g00090.1.am.mk Zpz_sc00017.1.g00630.1.am.mkhc Zpz_sc00018.1.g00380.1.am.mk Zpz_sc00018.1.g00390.1.sm.mkhc Zpz_sc00020.1.g00140.1.sm.mkhc Zpz_sc00020.1.g00550.1.sm.mkhc Zpz_sc00020.1.g00800.1.am.mk
Zpz_sc00020.1.g00850.1.sm.mkhc Zpz_sc00020.1.g00960.1.sm.mk Zpz_sc00022.1.g00290.1.sm.mkhc Zpz_sc00022.1.g00940.1.sm.mk Zpz_sc00023.1.g00270.1.am.mk Zpz_sc00024.1.g00040.1.am.mk Zpz_sc00024.1.g00050.1.am.mk Zpz_sc00026.1.g00760.1.am.mk Zpz_sc00026.1.g01210.1.sm.mkhc Zpz_sc00026.1.g01230.1.am.mk Zpz_sc00027.1.g00570.1.sm.mkhc Zpz_sc00027.1.g01030.1.sm.mk Zpz_sc00027.1.g01060.1.sm.mkhc Zpz_sc00030.1.g00010.1.sm.mkhc Zpz_sc00030.1.g00420.1.sm.mk Zpz_sc00030.1.g00620.1.sm.mkhc Zpz_sc00030.1.g00650.1.sm.mk Zpz_sc00031.1.g00070.1.sm.mk Zpz_sc00032.1.g00290.1.sm.mkhc Zpz_sc00032.1.g00630.1.am.mkhc Zpz_sc00034.1.g00640.1.sm.mkhc Zpz_sc00034.1.g00780.1.sm.mk Zpz_sc00037.1.g00050.1.sm.mkhc Zpz_sc00046.1.g00320.1.sm.mk Zpz_sc00046.1.g00430.1.sm.mkhc
Zpz_sc00046.1.g00560.1.am.mkhc Zpz_sc00046.1.g00790.1.sm.mk Zpz_sc00050.1.g00610.1.am.mk Zpz_sc00051.1.g00030.1.am.mkhc Zpz_sc00052.1.g00200.1.sm.mk Zpz_sc00057.1.g00080.1.am.mk Zpz_sc00057.1.g00090.1.am.mk Zpz_sc00057.1.g00120.1.sm.mk Zpz_sc00057.1.g00340.1.am.mkhc Zpz_sc00057.1.g00370.1.sm.mkhc Zpz_sc00058.1.g00590.1.sm.mk Zpz_sc00059.1.g00160.1.es.mkhc Zpz_sc00061.1.g00290.1.sm.mkhc Zpz_sc00062.1.g00070.1.sm.mkhc Zpz_sc00066.1.g00010.1.sm.mk Zpz_sc00069.1.g00270.1.am.mk Zpz_sc00072.1.g00530.1.sm.mkhc Zpz_sc00074.1.g00680.1.am.mk Zpz_sc00074.1.g00690.1.sm.mk Zpz_sc00074.1.g00700.1.am.mk Zpz_sc00075.1.g00180.1.am.mk Zpz_sc00076.1.g00140.1.sm.mk Zpz_sc00077.1.g00170.1.sm.mk Zpz_sc00077.1.g00200.1.am.mk Zpz_sc00077.1.g00210.1.am.mk
Zpz_sc00077.1.g00540.1.sm.mkhc Zpz_sc00077.1.g00570.1.am.mk Zpz_sc00080.1.g00220.1.am.mkhc Zpz_sc00080.1.g00230.1.am.mk Zpz_sc00080.1.g00260.1.am.mk Zpz_sc00080.1.g00270.1.sm.mk Zpz_sc00086.1.g00320.1.sm.mk Zpz_sc00088.1.g00060.1.am.mkhc Zpz_sc00088.1.g00620.1.sm.mkhc Zpz_sc00090.1.g00190.1.am.mk Zpz_sc00090.1.g00610.1.sm.mkhc Zpz_sc00090.1.g00660.1.am.mk Zpz_sc00095.1.g00640.1.sm.mkhc Zpz_sc00095.1.g00700.1.am.mk Zpz_sc00095.1.g00730.1.sm.mkhc Zpz_sc00095.1.g00740.1.am.mk Zpz_sc00096.1.g00020.1.sm.mkhc Zpz_sc00096.1.g00220.1.sm.mkhc Zpz_sc00096.1.g00310.1.sm.mkhc Zpz_sc00097.1.g00550.1.sm.mkhc Zpz_sc00099.1.g00300.1.am.mk Zpz_sc00101.1.g00110.1.am.mk Zpz_sc00103.1.g00250.1.sm.mkhc Zpz_sc00104.1.g00240.1.am.mk Zpz_sc00104.1.g00530.1.sm.mkhc
Zpz_sc00104.1.g00640.1.am.mk Zpz_sc00107.1.g00310.1.am.mk Zpz_sc00107.1.g00600.1.am.mk Zpz_sc00108.1.g00160.1.am.mk Zpz_sc00108.1.g00170.1.sm.mkhc Zpz_sc00109.1.g00260.1.sm.mkhc Zpz_sc00109.1.g00380.1.am.mk Zpz_sc00111.1.g00320.1.am.mk Zpz_sc00111.1.g00330.1.sm.mkhc Zpz_sc00113.1.g00420.1.am.mk Zpz_sc00115.1.g00310.1.sm.mkhc Zpz_sc00115.1.g00320.1.sm.mk Zpz_sc00120.1.g00390.1.sm.mkhc Zpz_sc00120.1.g00850.1.sm.mkhc Zpz_sc00121.1.g00240.1.sm.mk Zpz_sc00121.1.g00250.1.sm.mkhc Zpz_sc00121.1.g00430.1.sm.mkhc Zpz_sc00121.1.g00560.1.sm.mkhc Zpz_sc00121.1.g00630.1.am.mkhc Zpz_sc00124.1.g00390.1.sm.mk Zpz_sc00124.1.g00590.1.sm.mkhc Zpz_sc00127.1.g00320.1.sm.mkhc Zpz_sc00127.1.g00620.1.sm.mkhc Zpz_sc00130.1.g00380.1.sm.mkhc Zpz_sc00132.1.g00130.1.sm.mk
Zpz_sc00132.1.g00140.1.am.mk Zpz_sc00132.1.g00530.1.sm.mk Zpz_sc00136.1.g00120.1.es.mkhc Zpz_sc00136.1.g00150.1.am.mk Zpz_sc00140.1.g00220.1.sm.mkhc Zpz_sc00142.1.g00030.1.am.mk Zpz_sc00142.1.g00490.1.am.mkhc Zpz_sc00143.1.g00510.1.sm.mk Zpz_sc00143.1.g00550.1.sm.mk Zpz_sc00143.1.g00560.1.sm.mk Zpz_sc00145.1.g00050.1.am.mk Zpz_sc00146.1.g00600.1.sm.mk Zpz_sc00146.1.g00690.1.am.mk Zpz_sc00148.1.g00170.1.sm.mkhc Zpz_sc00148.1.g00400.1.am.mkhc Zpz_sc00148.1.g00410.1.am.mkhc Zpz_sc00148.1.g00510.1.sm.mkhc Zpz_sc00148.1.g00630.1.sm.mkhc Zpz_sc00148.1.g00640.1.am.mk Zpz_sc00151.1.g00050.1.am.mk Zpz_sc00151.1.g00100.1.am.mk Zpz_sc00153.1.g00150.1.am.mk Zpz_sc00155.1.g00130.1.sm.mk Zpz_sc00157.1.g00510.1.am.mk Zpz_sc00157.1.g00550.1.am.mk
Zpz_sc00157.1.g00560.1.sm.mkhc Zpz_sc00160.1.g00390.1.sm.mkhc Zpz_sc00161.1.g00240.1.am.mkhc Zpz_sc00161.1.g00290.1.sm.mk Zpz_sc00161.1.g00300.1.sm.mkhc Zpz_sc00164.1.g00250.1.sm.mk Zpz_sc00164.1.g00260.1.sm.mkhc Zpz_sc00165.1.g00130.1.sm.mk Zpz_sc00165.1.g00140.1.am.mk Zpz_sc00166.1.g00100.1.sm.mkhc Zpz_sc00167.1.g00110.1.am.mkhc Zpz_sc00167.1.g00120.1.sm.mkhc Zpz_sc00167.1.g00250.1.am.mk Zpz_sc00167.1.g00260.1.am.mk Zpz_sc00168.1.g00200.1.sm.mkhc Zpz_sc00168.1.g00220.1.am.mk Zpz_sc00171.1.g00150.1.sm.mkhc Zpz_sc00171.1.g00360.1.sm.mkhc Zpz_sc00172.1.g00230.1.sm.mkhc Zpz_sc00180.1.g00160.1.sm.mkhc Zpz_sc00181.1.g00140.1.am.mk Zpz_sc00186.1.g00150.1.sm.mkhc Zpz_sc00188.1.g00280.1.sm.mk Zpz_sc00189.1.g00240.1.sm.mkhc Zpz_sc00190.1.g00170.1.am.mkhc
Zpz_sc00192.1.g00040.1.am.mk Zpz_sc00192.1.g00160.1.am.mk Zpz_sc00192.1.g00470.1.am.mk Zpz_sc00195.1.g00110.1.am.mk Zpz_sc00196.1.g00020.1.sm.mk Zpz_sc00196.1.g00260.1.sm.mkhc Zpz_sc00196.1.g00360.1.sm.mk Zpz_sc00196.1.g00460.1.am.mkhc Zpz_sc00197.1.g00480.1.am.mkhc Zpz_sc00200.1.g00450.1.sm.mk Zpz_sc00200.1.g00460.1.sm.mkhc Zpz_sc00200.1.g00550.1.am.mk Zpz_sc00206.1.g00070.1.sm.mkhc Zpz_sc00206.1.g00160.1.am.mk Zpz_sc00206.1.g00390.1.am.mk Zpz_sc00208.1.g00040.1.am.mk Zpz_sc00209.1.g00450.1.sm.mkhc Zpz_sc00210.1.g00510.1.sm.mk Zpz_sc00216.1.g00150.1.am.mk Zpz_sc00216.1.g00160.1.am.mk Zpz_sc00218.1.g00070.1.am.mk Zpz_sc00219.1.g00240.1.am.mk Zpz_sc00223.1.g00110.1.sm.mkhc Zpz_sc00224.1.g00200.1.sm.mkhc Zpz_sc00225.1.g00140.1.sm.mk
Zpz_sc00225.1.g00180.1.sm.mk Zpz_sc00226.1.g00010.1.am.mk Zpz_sc00232.1.g00210.1.sm.mkhc Zpz_sc00233.1.g00110.1.am.mk Zpz_sc00234.1.g00290.1.am.mk Zpz_sc00234.1.g00300.1.am.mk Zpz_sc00234.1.g00470.1.sm.mkhc Zpz_sc00235.1.g00350.1.sm.mk Zpz_sc00235.1.g00510.1.sm.mkhc Zpz_sc00239.1.g00110.1.am.mk Zpz_sc00239.1.g00230.1.sm.mkhc Zpz_sc00239.1.g00240.1.am.mk Zpz_sc00240.1.g00260.1.am.mk Zpz_sc00241.1.g00110.1.am.mk Zpz_sc00241.1.g00340.1.am.mk Zpz_sc00242.1.g00200.1.sm.mkhc Zpz_sc00242.1.g00300.1.sm.mk Zpz_sc00242.1.g00350.1.sm.mk Zpz_sc00251.1.g00200.1.sm.mkhc Zpz_sc00251.1.g00210.1.sm.mkhc Zpz_sc00253.1.g00300.1.am.mk Zpz_sc00253.1.g00320.1.sm.mkhc Zpz_sc00253.1.g00470.1.am.mk Zpz_sc00254.1.g00260.1.sm.mkhc Zpz_sc00257.1.g00210.1.am.mkhc
Zpz_sc00257.1.g00220.1.sm.mk Zpz_sc00257.1.g00270.1.am.mk Zpz_sc00257.1.g00290.1.sm.mkhc Zpz_sc00257.1.g00440.1.sm.mk Zpz_sc00258.1.g00270.1.am.mk Zpz_sc00258.1.g00280.1.sm.mk Zpz_sc00259.1.g00490.1.sm.mk Zpz_sc00259.1.g00500.1.am.mk Zpz_sc00261.1.g00570.1.sm.mkhc Zpz_sc00264.1.g00080.1.am.mk Zpz_sc00264.1.g00300.1.sm.mk Zpz_sc00267.1.g00280.1.sm.mk Zpz_sc00267.1.g00380.1.am.mkhc Zpz_sc00268.1.g00270.1.sm.mkhc Zpz_sc00268.1.g00420.1.sm.mkhc Zpz_sc00275.1.g00290.1.sm.mk Zpz_sc00276.1.g00050.1.am.mk Zpz_sc00276.1.g00140.1.am.mk Zpz_sc00278.1.g00060.1.am.mkhc Zpz_sc00279.1.g00220.1.sm.mkhc Zpz_sc00279.1.g00460.1.sm.mkhc Zpz_sc00281.1.g00290.1.am.mk Zpz_sc00281.1.g00300.1.am.mk Zpz_sc00286.1.g00390.1.sm.mk Zpz_sc00286.1.g00510.1.sm.mkhc
Zpz_sc00289.1.g00240.1.am.mk Zpz_sc00290.1.g00210.1.sm.mk Zpz_sc00292.1.g00030.1.sm.mkhc Zpz_sc00292.1.g00210.1.sm.mkhc Zpz_sc00294.1.g00160.1.sm.mk Zpz_sc00298.1.g00160.1.sm.mkhc Zpz_sc00298.1.g00360.1.sm.mk Zpz_sc00300.1.g00020.1.sm.mkhc Zpz_sc00300.1.g00040.1.sm.mk Zpz_sc00301.1.g00180.1.sm.mkhc Zpz_sc00301.1.g00280.1.am.mkhc Zpz_sc00301.1.g00340.1.sm.mk Zpz_sc00302.1.g00320.1.sm.mkhc Zpz_sc00307.1.g00020.1.am.mk Zpz_sc00309.1.g00260.1.sm.mkhc Zpz_sc00309.1.g00490.1.sm.mk Zpz_sc00310.1.g00360.1.sm.mkhc Zpz_sc00312.1.g00380.1.am.mk Zpz_sc00313.1.g00020.1.sm.mkhc Zpz_sc00313.1.g00150.1.sm.mk Zpz_sc00314.1.g00030.1.am.mk Zpz_sc00314.1.g00460.1.sm.mk Zpz_sc00315.1.g00010.1.sm.mkhc Zpz_sc00315.1.g00020.1.sm.mkhc Zpz_sc00320.1.g00020.1.am.mk
Zpz_sc00324.1.g00040.1.sm.mk Zpz_sc00327.1.g00180.1.sm.mkhc Zpz_sc00334.1.g00110.1.sm.mkhc Zpz_sc00334.1.g00320.1.sm.mkhc Zpz_sc00336.1.g00440.1.sm.mkhc Zpz_sc00338.1.g00070.1.sm.mkhc Zpz_sc00338.1.g00430.1.am.mk Zpz_sc00339.1.g00270.1.sm.mkhc Zpz_sc00340.1.g00050.1.sm.mk Zpz_sc00341.1.g00050.1.am.mk Zpz_sc00341.1.g00470.1.am.mk Zpz_sc00346.1.g00110.1.sm.mk Zpz_sc00350.1.g00240.1.am.mk Zpz_sc00351.1.g00090.1.sm.mkhc Zpz_sc00356.1.g00060.1.am.mk Zpz_sc00358.1.g00320.1.sm.mk Zpz_sc00360.1.g00140.1.sm.mk Zpz_sc00361.1.g00150.1.sm.mkhc Zpz_sc00361.1.g00200.1.sm.mk Zpz_sc00361.1.g00210.1.sm.mk Zpz_sc00363.1.g00230.1.sm.mk Zpz_sc00363.1.g00370.1.sm.mk Zpz_sc00363.1.g00400.1.am.mkhc Zpz_sc00365.1.g00110.1.sm.mk Zpz_sc00366.1.g00220.1.am.mk
Zpz_sc00366.1.g00330.1.sm.mkhc Zpz_sc00367.1.g00100.1.sm.mk Zpz_sc00368.1.g00080.1.sm.mkhc Zpz_sc00370.1.g00150.1.am.mk Zpz_sc00371.1.g00090.1.sm.mkhc Zpz_sc00371.1.g00190.1.sm.mk Zpz_sc00371.1.g00340.1.am.mkhc Zpz_sc00371.1.g00350.1.am.mk Zpz_sc00371.1.g00420.1.sm.mk Zpz_sc00372.1.g00170.1.sm.mkhc Zpz_sc00372.1.g00330.1.sm.mk Zpz_sc00372.1.g00340.1.am.mk Zpz_sc00373.1.g00340.1.sm.mkhc Zpz_sc00377.1.g00150.1.sm.mk Zpz_sc00378.1.g00210.1.am.mk Zpz_sc00382.1.g00110.1.sm.mkhc Zpz_sc00382.1.g00400.1.sm.mkhc Zpz_sc00385.1.g00240.1.sm.mkhc Zpz_sc00385.1.g00300.1.am.mk Zpz_sc00385.1.g00310.1.sm.mkhc Zpz_sc00389.1.g00390.1.sm.mk Zpz_sc00390.1.g00180.1.sm.mkhc Zpz_sc00390.1.g00190.1.sm.mkhc Zpz_sc00391.1.g00100.1.am.mkhc Zpz_sc00391.1.g00290.1.sm.mkhc
Zpz_sc00393.1.g00170.1.sm.mkhc Zpz_sc00395.1.g00410.1.es.mkhc Zpz_sc00398.1.g00350.1.sm.mkhc Zpz_sc00399.1.g00090.1.am.mkhc Zpz_sc00400.1.g00080.1.sm.mkhc Zpz_sc00403.1.g00020.1.sm.mkhc Zpz_sc00403.1.g00140.1.sm.mkhc Zpz_sc00403.1.g00150.1.am.mk Zpz_sc00408.1.g00090.1.am.mk Zpz_sc00410.1.g00050.1.am.mk Zpz_sc00410.1.g00220.1.sm.mk Zpz_sc00412.1.g00090.1.sm.mk Zpz_sc00412.1.g00340.1.sm.mkhc Zpz_sc00418.1.g00180.1.sm.mk Zpz_sc00419.1.g00210.1.sm.mk Zpz_sc00419.1.g00220.1.am.mk Zpz_sc00425.1.g00050.1.am.mk Zpz_sc00425.1.g00230.1.sm.mkhc Zpz_sc00425.1.g00250.1.sm.mk Zpz_sc00426.1.g00300.1.am.mkhc Zpz_sc00427.1.g00160.1.sm.mkhc Zpz_sc00433.1.g00130.1.sm.mkhc Zpz_sc00434.1.g00030.1.sm.mkhc Zpz_sc00435.1.g00180.1.am.mk Zpz_sc00435.1.g00190.1.sm.mkhc
Zpz_sc00437.1.g00200.1.sm.mk Zpz_sc00437.1.g00240.1.am.mk Zpz_sc00443.1.g00160.1.sm.mkhc Zpz_sc00448.1.g00070.1.am.mk Zpz_sc00448.1.g00140.1.am.mk Zpz_sc00448.1.g00270.1.sm.mkhc Zpz_sc00448.1.g00320.1.am.mk Zpz_sc00449.1.g00140.1.sm.mk Zpz_sc00452.1.g00180.1.sm.mkhc Zpz_sc00459.1.g00160.1.sm.mkhc Zpz_sc00459.1.g00360.1.sm.mkhc Zpz_sc00460.1.g00140.1.sm.mkhc Zpz_sc00467.1.g00060.1.am.mk Zpz_sc00467.1.g00070.1.am.mk Zpz_sc00467.1.g00100.1.sm.mkhc Zpz_sc00470.1.g00200.1.am.mk Zpz_sc00470.1.g00270.1.sm.mkhc Zpz_sc00471.1.g00150.1.sm.mk Zpz_sc00472.1.g00020.1.sm.mk Zpz_sc00472.1.g00140.1.am.mk Zpz_sc00476.1.g00020.1.am.mk Zpz_sc00476.1.g00030.1.am.mk Zpz_sc00476.1.g00190.1.sm.mkhc Zpz_sc00477.1.g00030.1.am.mkhc Zpz_sc00483.1.g00010.1.sm.mk
Zpz_sc00483.1.g00020.1.sm.mk Zpz_sc00483.1.g00110.1.sm.mk Zpz_sc00483.1.g00380.1.am.mkhc Zpz_sc00485.1.g00010.1.am.mk Zpz_sc00491.1.g00210.1.am.mk Zpz_sc00496.1.g00060.1.sm.mk Zpz_sc00496.1.g00140.1.sm.mkhc Zpz_sc00497.1.g00150.1.sm.mk Zpz_sc00506.1.g00130.1.sm.mkhc Zpz_sc00509.1.g00130.1.am.mk Zpz_sc00510.1.g00110.1.am.mkhc Zpz_sc00511.1.g00020.1.sm.mk Zpz_sc00517.1.g00260.1.sm.mkhc Zpz_sc00518.1.g00010.1.am.mk Zpz_sc00519.1.g00070.1.am.mkhc Zpz_sc00521.1.g00380.1.sm.mkhc Zpz_sc00521.1.g00400.1.sm.mk Zpz_sc00522.1.g00020.1.sm.mk Zpz_sc00522.1.g00090.1.sm.mkhc Zpz_sc00522.1.g00100.1.sm.mkhc Zpz_sc00524.1.g00140.1.am.mkhc Zpz_sc00528.1.g00040.1.sm.mkhc Zpz_sc00530.1.g00270.1.am.mkhc Zpz_sc00532.1.g00260.1.sm.mk Zpz_sc00533.1.g00080.1.am.mkhc
Zpz_sc00533.1.g00270.1.sm.mkhc Zpz_sc00535.1.g00430.1.sm.mkhc Zpz_sc00537.1.g00160.1.sm.mkhc Zpz_sc00539.1.g00030.1.am.mk Zpz_sc00539.1.g00090.1.sm.mkhc Zpz_sc00539.1.g00290.1.am.mk Zpz_sc00546.1.g00170.1.am.mk Zpz_sc00546.1.g00390.1.sm.mkhc Zpz_sc00547.1.g00210.1.am.mk Zpz_sc00549.1.g00060.1.sm.mkhc Zpz_sc00550.1.g00160.1.sm.mk Zpz_sc00555.1.g00090.1.sm.mkhc Zpz_sc00556.1.g00050.1.sm.mkhc Zpz_sc00558.1.g00070.1.am.mk Zpz_sc00559.1.g00210.1.am.mk Zpz_sc00559.1.g00230.1.sm.mk Zpz_sc00560.1.g00080.1.sm.mkhc Zpz_sc00560.1.g00090.1.sm.mk Zpz_sc00560.1.g00170.1.am.mk Zpz_sc00562.1.g00220.1.sm.mkhc Zpz_sc00565.1.g00140.1.am.mkhc Zpz_sc00565.1.g00190.1.sm.mkhc Zpz_sc00565.1.g00200.1.am.mk Zpz_sc00565.1.g00250.1.sm.mkhc Zpz_sc00565.1.g00350.1.am.mk
Zpz_sc00565.1.g00360.1.sm.mk Zpz_sc00569.1.g00150.1.sm.mkhc Zpz_sc00569.1.g00170.1.am.mk Zpz_sc00573.1.g00100.1.sm.mk Zpz_sc00578.1.g00070.1.sm.mkhc Zpz_sc00579.1.g00130.1.sm.mkhc Zpz_sc00580.1.g00160.1.am.mkhc Zpz_sc00581.1.g00180.1.sm.mkhc Zpz_sc00581.1.g00190.1.am.mk Zpz_sc00581.1.g00210.1.sm.mk Zpz_sc00586.1.g00070.1.sm.mkhc Zpz_sc00586.1.g00130.1.am.mk Zpz_sc00588.1.g00370.1.sm.mkhc Zpz_sc00591.1.g00210.1.sm.mkhc Zpz_sc00592.1.g00080.1.sm.mkhc Zpz_sc00593.1.g00110.1.am.mk Zpz_sc00595.1.g00310.1.am.mk Zpz_sc00605.1.g00100.1.am.mkhc Zpz_sc00608.1.g00020.1.sm.mkhc Zpz_sc00609.1.g00290.1.am.mk Zpz_sc00614.1.g00300.1.sm.mk Zpz_sc00621.1.g00070.1.sm.mkhc Zpz_sc00631.1.g00250.1.sm.mkhc Zpz_sc00632.1.g00220.1.am.mk Zpz_sc00638.1.g00120.1.sm.mkhc
Zpz_sc00644.1.g00200.1.am.mkhc Zpz_sc00645.1.g00130.1.am.mk Zpz_sc00646.1.g00290.1.sm.mkhc Zpz_sc00647.1.g00140.1.sm.mk Zpz_sc00650.1.g00100.1.sm.mk Zpz_sc00650.1.g00110.1.sm.mkhc Zpz_sc00659.1.g00030.1.sm.mkhc Zpz_sc00659.1.g00280.1.sm.mkhc Zpz_sc00659.1.g00290.1.am.mk Zpz_sc00661.1.g00310.1.am.mk Zpz_sc00661.1.g00320.1.sm.mk Zpz_sc00665.1.g00080.1.am.mkhc Zpz_sc00667.1.g00040.1.sm.mk Zpz_sc00675.1.g00200.1.sm.mk Zpz_sc00677.1.g00120.1.am.mk Zpz_sc00683.1.g00100.1.am.mk Zpz_sc00688.1.g00170.1.sm.mkhc Zpz_sc00689.1.g00100.1.sm.mk Zpz_sc00706.1.g00040.1.sm.mkhc Zpz_sc00706.1.g00120.1.sm.mk Zpz_sc00706.1.g00220.1.am.mkhc Zpz_sc00708.1.g00100.1.sm.mkhc Zpz_sc00709.1.g00230.1.sm.mk Zpz_sc00709.1.g00240.1.sm.mkhc Zpz_sc00713.1.g00060.1.am.mkhc
Zpz_sc00716.1.g00040.1.sm.mk Zpz_sc00717.1.g00260.1.es.mkhc Zpz_sc00719.1.g00020.1.am.mk Zpz_sc00722.1.g00130.1.sm.mkhc Zpz_sc00727.1.g00110.1.sm.mkhc Zpz_sc00727.1.g00120.1.sm.mk Zpz_sc00730.1.g00090.1.am.mkhc Zpz_sc00734.1.g00030.1.am.mk Zpz_sc00738.1.g00040.1.sm.mkhc Zpz_sc00745.1.g00010.1.sm.mk Zpz_sc00759.1.g00130.1.sm.mkhc Zpz_sc00767.1.g00050.1.sm.mkhc Zpz_sc00768.1.g00190.1.sm.mkhc Zpz_sc00770.1.g00060.1.am.mk Zpz_sc00773.1.g00010.1.sm.mk Zpz_sc00773.1.g00020.1.sm.mkhc Zpz_sc00774.1.g00260.1.sm.mkhc Zpz_sc00778.1.g00080.1.sm.mkhc Zpz_sc00780.1.g00190.1.sm.mk Zpz_sc00780.1.g00210.1.am.mk Zpz_sc00782.1.g00270.1.sm.mkhc Zpz_sc00785.1.g00140.1.am.mk Zpz_sc00788.1.g00050.1.sm.mk Zpz_sc00793.1.g00080.1.sm.mkhc Zpz_sc00800.1.g00250.1.sm.mkhc
Zpz_sc00802.1.g00020.1.am.mk Zpz_sc00803.1.g00110.1.sm.mkhc Zpz_sc00803.1.g00180.1.sm.mkhc Zpz_sc00804.1.g00040.1.sm.mkhc Zpz_sc00805.1.g00060.1.sm.mkhc Zpz_sc00812.1.g00180.1.am.mk Zpz_sc00814.1.g00130.1.sm.mkhc Zpz_sc00816.1.g00020.1.sm.mkhc Zpz_sc00816.1.g00030.1.sm.mk Zpz_sc00816.1.g00040.1.am.mk Zpz_sc00816.1.g00330.1.am.mk Zpz_sc00823.1.g00230.1.am.mk Zpz_sc00826.1.g00010.1.sm.mk Zpz_sc00830.1.g00120.1.sm.mk Zpz_sc00831.1.g00170.1.sm.mk Zpz_sc00831.1.g00260.1.sm.mkhc Zpz_sc00838.1.g00120.1.am.mk Zpz_sc00838.1.g00320.1.sm.mkhc Zpz_sc00839.1.g00130.1.sm.mkhc Zpz_sc00843.1.g00010.1.sm.mk Zpz_sc00844.1.g00240.1.sm.mkhc Zpz_sc00847.1.g00050.1.sm.mkhc Zpz_sc00847.1.g00080.1.sm.mkhc Zpz_sc00851.1.g00020.1.am.mk Zpz_sc00851.1.g00230.1.sm.mkhc
Zpz_sc00854.1.g00210.1.sm.mkhc Zpz_sc00855.1.g00060.1.am.mkhc Zpz_sc00856.1.g00150.1.sm.mkhc Zpz_sc00856.1.g00220.1.am.mk Zpz_sc00856.1.g00230.1.am.mk Zpz_sc00857.1.g00100.1.sm.mkhc Zpz_sc00857.1.g00110.1.sm.mk Zpz_sc00858.1.g00180.1.am.mkhc Zpz_sc00859.1.g00010.1.am.mk Zpz_sc00861.1.g00010.1.sm.mk Zpz_sc00861.1.g00210.1.sm.mkhc Zpz_sc00863.1.g00030.1.sm.mkhc Zpz_sc00878.1.g00270.1.sm.mk Zpz_sc00881.1.g00090.1.sm.mk Zpz_sc00889.1.g00150.1.sm.mkhc Zpz_sc00889.1.g00250.1.sm.mkhc Zpz_sc00889.1.g00290.1.sm.mkhc Zpz_sc00892.1.g00090.1.sm.mkhc Zpz_sc00894.1.g00110.1.am.mk Zpz_sc00897.1.g00050.1.sm.mkhc Zpz_sc00898.1.g00030.1.am.mk Zpz_sc00900.1.g00280.1.am.mkhc Zpz_sc00906.1.g00110.1.sm.mkhc Zpz_sc00907.1.g00080.1.sm.mk Zpz_sc00907.1.g00240.1.am.mk
Zpz_sc00911.1.g00040.1.am.mk Zpz_sc00911.1.g00060.1.sm.mkhc Zpz_sc00914.1.g00060.1.am.mkhc Zpz_sc00916.1.g00140.1.sm.mkhc Zpz_sc00918.1.g00070.1.am.mk Zpz_sc00923.1.g00130.1.sm.mk Zpz_sc00923.1.g00160.1.am.mk Zpz_sc00924.1.g00150.1.sm.mkhc Zpz_sc00927.1.g00020.1.sm.mkhc Zpz_sc00928.1.g00100.1.am.mkhc Zpz_sc00932.1.g00080.1.sm.mkhc Zpz_sc00935.1.g00190.1.sm.mkhc Zpz_sc00935.1.g00220.1.am.mk Zpz_sc00935.1.g00230.1.am.mk Zpz_sc00941.1.g00030.1.sm.mkhc Zpz_sc00941.1.g00050.1.sm.mkhc Zpz_sc00941.1.g00060.1.sm.mk Zpz_sc00948.1.g00050.1.sm.mkhc Zpz_sc00952.1.g00010.1.sm.mkhc Zpz_sc00956.1.g00100.1.sm.mkhc Zpz_sc00957.1.g00120.1.sm.mkhc Zpz_sc00957.1.g00130.1.sm.mkhc Zpz_sc00963.1.g00070.1.sm.mkhc Zpz_sc00964.1.g00290.1.sm.mkhc Zpz_sc00964.1.g00300.1.sm.mk
Zpz_sc00965.1.g00090.1.sm.mkhc Zpz_sc00966.1.g00140.1.am.mkhc Zpz_sc00966.1.g00280.1.sm.mkhc Zpz_sc00975.1.g00060.1.sm.mkhc Zpz_sc00976.1.g00030.1.am.mk Zpz_sc00976.1.g00040.1.sm.mkhc Zpz_sc00979.1.g00090.1.sm.mk Zpz_sc00985.1.g00080.1.am.mk Zpz_sc00985.1.g00090.1.sm.mk Zpz_sc00991.1.g00140.1.sm.mkhc Zpz_sc00992.1.g00170.1.am.mkhc Zpz_sc00992.1.g00180.1.sm.mk Zpz_sc00994.1.g00030.1.sm.mk Zpz_sc00995.1.g00230.1.sm.mkhc Zpz_sc00998.1.g00220.1.sm.mk Zpz_sc00998.1.g00230.1.am.mk Zpz_sc00998.1.g00280.1.am.mk Zpz_sc00998.1.g00290.1.sm.mkhc Zpz_sc01003.1.g00180.1.am.mk Zpz_sc01003.1.g00190.1.sm.mk Zpz_sc01011.1.g00090.1.sm.mkhc Zpz_sc01012.1.g00060.1.am.mk Zpz_sc01013.1.g00120.1.sm.mkhc Zpz_sc01023.1.g00050.1.sm.mkhc Zpz_sc01028.1.g00060.1.am.mkhc
Zpz_sc01032.1.g00090.1.sm.mkhc Zpz_sc01032.1.g00100.1.sm.mk Zpz_sc01032.1.g00190.1.am.mk Zpz_sc01036.1.g00010.1.sm.mk Zpz_sc01037.1.g00020.1.am.mk Zpz_sc01037.1.g00030.1.sm.mk Zpz_sc01039.1.g00150.1.sm.mk Zpz_sc01039.1.g00160.1.sm.mkhc Zpz_sc01041.1.g00170.1.am.mk Zpz_sc01042.1.g00260.1.sm.mk Zpz_sc01042.1.g00270.1.am.mk Zpz_sc01046.1.g00060.1.sm.mkhc Zpz_sc01046.1.g00070.1.am.mk Zpz_sc01051.1.g00090.1.sm.mk Zpz_sc01051.1.g00150.1.sm.mk Zpz_sc01051.1.g00160.1.sm.mkhc Zpz_sc01055.1.g00140.1.sm.mkhc Zpz_sc01060.1.g00040.1.sm.mkhc Zpz_sc01060.1.g00050.1.sm.mk Zpz_sc01067.1.g00100.1.sm.mk Zpz_sc01069.1.g00010.1.sm.mkhc Zpz_sc01073.1.g00150.1.am.mk Zpz_sc01080.1.g00080.1.sm.mkhc Zpz_sc01080.1.g00240.1.am.mkhc Zpz_sc01085.1.g00110.1.am.mk
Zpz_sc01088.1.g00170.1.am.mk Zpz_sc01092.1.g00070.1.sm.mk Zpz_sc01092.1.g00110.1.sm.mkhc Zpz_sc01092.1.g00210.1.am.mkhc Zpz_sc01095.1.g00180.1.am.mk Zpz_sc01101.1.g00100.1.sm.mkhc Zpz_sc01101.1.g00200.1.sm.mk Zpz_sc01105.1.g00010.1.am.mk Zpz_sc01106.1.g00120.1.sm.mk Zpz_sc01107.1.g00040.1.sm.mkhc Zpz_sc01118.1.g00140.1.sm.mk Zpz_sc01121.1.g00040.1.am.mk Zpz_sc01128.1.g00130.1.sm.mk Zpz_sc01134.1.g00090.1.am.mk Zpz_sc01134.1.g00220.1.sm.mk Zpz_sc01135.1.g00140.1.sm.mk Zpz_sc01138.1.g00010.1.sm.mkhc Zpz_sc01141.1.g00070.1.sm.mkhc Zpz_sc01144.1.g00070.1.es.mkhc Zpz_sc01146.1.g00110.1.am.mkhc Zpz_sc01148.1.g00020.1.am.mk Zpz_sc01148.1.g00030.1.sm.mkhc Zpz_sc01148.1.g00100.1.am.mkhc Zpz_sc01150.1.g00080.1.sm.mkhc Zpz_sc01159.1.g00020.1.am.mk
Zpz_sc01159.1.g00030.1.am.mk Zpz_sc01161.1.g00100.1.sm.mk Zpz_sc01171.1.g00070.1.sm.mk Zpz_sc01189.1.g00070.1.sm.mk Zpz_sc01197.1.g00080.1.sm.mkhc Zpz_sc01201.1.g00090.1.am.mk Zpz_sc01201.1.g00120.1.sm.mkhc Zpz_sc01201.1.g00200.1.sm.mkhc Zpz_sc01205.1.g00250.1.am.mk Zpz_sc01219.1.g00080.1.sm.mk Zpz_sc01221.1.g00100.1.sm.mkhc Zpz_sc01221.1.g00220.1.sm.mk Zpz_sc01223.1.g00080.1.sm.mkhc Zpz_sc01223.1.g00090.1.sm.mk Zpz_sc01224.1.g00130.1.am.mk Zpz_sc01230.1.g00220.1.am.mkhc Zpz_sc01230.1.g00240.1.am.mk Zpz_sc01239.1.g00010.1.sm.mk Zpz_sc01239.1.g00050.1.am.mkhc Zpz_sc01240.1.g00130.1.sm.mk Zpz_sc01243.1.g00040.1.am.mk Zpz_sc01262.1.g00050.1.sm.mk Zpz_sc01265.1.g00130.1.sm.mk Zpz_sc01265.1.g00150.1.sm.mk Zpz_sc01266.1.g00190.1.am.mk
Zpz_sc01266.1.g00270.1.sm.mkhc Zpz_sc01268.1.g00060.1.sm.mk Zpz_sc01269.1.g00200.1.am.mk Zpz_sc01276.1.g00040.1.sm.mkhc Zpz_sc01276.1.g00230.1.sm.mk Zpz_sc01282.1.g00180.1.sm.mk Zpz_sc01286.1.g00080.1.sm.mkhc Zpz_sc01287.1.g00160.1.am.mk Zpz_sc01297.1.g00190.1.sm.mk Zpz_sc01301.1.g00050.1.sm.mk Zpz_sc01309.1.g00140.1.sm.mkhc Zpz_sc01317.1.g00120.1.sm.mkhc Zpz_sc01324.1.g00020.1.sm.mk Zpz_sc01324.1.g00130.1.sm.mk Zpz_sc01329.1.g00120.1.sm.mkhc Zpz_sc01330.1.g00120.1.am.mk Zpz_sc01331.1.g00100.1.sm.mk Zpz_sc01333.1.g00060.1.am.mkhc Zpz_sc01333.1.g00110.1.sm.mkhc Zpz_sc01334.1.g00020.1.am.mk Zpz_sc01336.1.g00110.1.am.mk Zpz_sc01339.1.g00100.1.sm.mk Zpz_sc01341.1.g00090.1.sm.mk Zpz_sc01346.1.g00130.1.sm.mk Zpz_sc01346.1.g00140.1.am.mk
Zpz_sc01350.1.g00060.1.sm.mkhc Zpz_sc01350.1.g00120.1.am.mk Zpz_sc01352.1.g00100.1.sm.mk Zpz_sc01364.1.g00030.1.am.mkhc Zpz_sc01368.1.g00040.1.sm.mk Zpz_sc01368.1.g00050.1.sm.mkhc Zpz_sc01370.1.g00080.1.sm.mkhc Zpz_sc01370.1.g00090.1.sm.mkhc Zpz_sc01372.1.g00200.1.am.mk Zpz_sc01373.1.g00030.1.sm.mk Zpz_sc01373.1.g00210.1.sm.mkhc Zpz_sc01374.1.g00040.1.sm.mkhc Zpz_sc01375.1.g00030.1.sm.mkhc Zpz_sc01379.1.g00140.1.sm.mkhc Zpz_sc01392.1.g00020.1.sm.mkhc Zpz_sc01393.1.g00050.1.am.mk Zpz_sc01397.1.g00060.1.sm.mkhc Zpz_sc01401.1.g00160.1.am.mk Zpz_sc01413.1.g00010.1.sm.mk Zpz_sc01413.1.g00020.1.sm.mk Zpz_sc01417.1.g00030.1.sm.mk Zpz_sc01417.1.g00110.1.sm.mkhc Zpz_sc01417.1.g00140.1.sm.mkhc Zpz_sc01418.1.g00110.1.sm.mkhc Zpz_sc01421.1.g00040.1.sm.mk
Zpz_sc01425.1.g00100.1.sm.mk Zpz_sc01431.1.g00120.1.sm.mkhc Zpz_sc01431.1.g00210.1.sm.mkhc Zpz_sc01434.1.g00040.1.sm.mk Zpz_sc01440.1.g00140.1.sm.mkhc Zpz_sc01442.1.g00070.1.sm.mkhc Zpz_sc01446.1.g00100.1.sm.mkhc Zpz_sc01447.1.g00050.1.sm.mkhc Zpz_sc01454.1.g00160.1.sm.mk Zpz_sc01455.1.g00090.1.am.mk Zpz_sc01455.1.g00100.1.am.mk Zpz_sc01469.1.g00050.1.sm.mkhc Zpz_sc01477.1.g00020.1.sm.mkhc Zpz_sc01484.1.g00070.1.sm.mkhc Zpz_sc01496.1.g00020.1.am.mk Zpz_sc01496.1.g00030.1.am.mk Zpz_sc01496.1.g00170.1.sm.mkhc Zpz_sc01506.1.g00040.1.am.mkhc Zpz_sc01506.1.g00050.1.sm.mk Zpz_sc01506.1.g00080.1.sm.mkhc Zpz_sc01508.1.g00020.1.es.mkhc Zpz_sc01511.1.g00060.1.sm.mkhc Zpz_sc01511.1.g00070.1.sm.mk Zpz_sc01511.1.g00100.1.sm.mkhc Zpz_sc01516.1.g00100.1.am.mk
Zpz_sc01516.1.g00220.1.am.mk Zpz_sc01517.1.g00030.1.sm.mkhc Zpz_sc01518.1.g00050.1.sm.mkhc Zpz_sc01521.1.g00070.1.sm.mkhc Zpz_sc01524.1.g00070.1.am.mkhc Zpz_sc01526.1.g00010.1.am.mk Zpz_sc01529.1.g00010.1.sm.mk Zpz_sc01532.1.g00050.1.sm.mkhc Zpz_sc01536.1.g00050.1.am.mk Zpz_sc01539.1.g00040.1.sm.mkhc Zpz_sc01547.1.g00140.1.sm.mk Zpz_sc01553.1.g00060.1.sm.mk Zpz_sc01559.1.g00180.1.sm.mkhc Zpz_sc01559.1.g00190.1.sm.mkhc Zpz_sc01560.1.g00090.1.sm.mk Zpz_sc01563.1.g00100.1.sm.mkhc Zpz_sc01569.1.g00030.1.am.mk Zpz_sc01572.1.g00030.1.am.mk Zpz_sc01573.1.g00070.1.sm.mkhc Zpz_sc01574.1.g00010.1.sm.mkhc Zpz_sc01577.1.g00070.1.am.mk Zpz_sc01577.1.g00080.1.am.mk Zpz_sc01584.1.g00140.1.am.mk Zpz_sc01603.1.g00020.1.sm.mkhc Zpz_sc01605.1.g00010.1.am.mk
Zpz_sc01605.1.g00030.1.sm.mk Zpz_sc01610.1.g00140.1.am.mkhc Zpz_sc01615.1.g00030.1.sm.mk Zpz_sc01619.1.g00060.1.sm.mk Zpz_sc01630.1.g00160.1.sm.mkhc Zpz_sc01633.1.g00180.1.sm.mkhc Zpz_sc01635.1.g00090.1.am.mkhc Zpz_sc01647.1.g00030.1.sm.mkhc Zpz_sc01647.1.g00170.1.sm.mk Zpz_sc01649.1.g00070.1.am.mk Zpz_sc01650.1.g00010.1.sm.mk Zpz_sc01662.1.g00210.1.am.mk Zpz_sc01677.1.g00040.1.sm.mk Zpz_sc01683.1.g00020.1.sm.mkhc Zpz_sc01686.1.g00030.1.am.mkhc Zpz_sc01689.1.g00120.1.sm.mk Zpz_sc01689.1.g00190.1.am.mk Zpz_sc01694.1.g00050.1.sm.mkhc Zpz_sc01694.1.g00060.1.sm.mkhc Zpz_sc01696.1.g00130.1.sm.mk Zpz_sc01696.1.g00140.1.am.mk Zpz_sc01697.1.g00090.1.am.mk Zpz_sc01699.1.g00050.1.am.mk Zpz_sc01699.1.g00060.1.sm.mk Zpz_sc01699.1.g00180.1.am.mk
Zpz_sc01699.1.g00190.1.am.mk Zpz_sc01704.1.g00020.1.am.mk Zpz_sc01704.1.g00050.1.am.mk Zpz_sc01706.1.g00150.1.sm.mk Zpz_sc01710.1.g00050.1.sm.mk Zpz_sc01711.1.g00010.1.sm.mkhc Zpz_sc01714.1.g00080.1.sm.mk Zpz_sc01717.1.g00140.1.sm.mk Zpz_sc01720.1.g00020.1.am.mkhc Zpz_sc01720.1.g00150.1.am.mk Zpz_sc01720.1.g00160.1.am.mk Zpz_sc01723.1.g00120.1.sm.mk Zpz_sc01738.1.g00060.1.am.mk Zpz_sc01746.1.g00050.1.am.mk Zpz_sc01748.1.g00050.1.sm.mkhc Zpz_sc01749.1.g00060.1.am.mk Zpz_sc01759.1.g00010.1.sm.mkhc Zpz_sc01761.1.g00030.1.sm.mk Zpz_sc01792.1.g00050.1.sm.mk Zpz_sc01793.1.g00090.1.sm.mkhc Zpz_sc01796.1.g00130.1.sm.mkhc Zpz_sc01802.1.g00070.1.am.mkhc Zpz_sc01808.1.g00090.1.sm.mk Zpz_sc01808.1.g00100.1.sm.mkhc Zpz_sc01809.1.g00010.1.sm.mkhc
Zpz_sc01809.1.g00150.1.sm.mk Zpz_sc01821.1.g00170.1.sm.mk Zpz_sc01825.1.g00040.1.sm.mkhc Zpz_sc01826.1.g00050.1.sm.mkhc Zpz_sc01827.1.g00120.1.sm.mk Zpz_sc01831.1.g00070.1.sm.mkhc Zpz_sc01857.1.g00100.1.sm.mkhc Zpz_sc01859.1.g00080.1.sm.mk Zpz_sc01860.1.g00070.1.sm.mk Zpz_sc01860.1.g00110.1.sm.mk Zpz_sc01861.1.g00090.1.am.mk Zpz_sc01871.1.g00060.1.am.mk Zpz_sc01871.1.g00070.1.sm.mkhc Zpz_sc01871.1.g00140.1.am.mk Zpz_sc01871.1.g00160.1.sm.mkhc Zpz_sc01879.1.g00150.1.sm.mk Zpz_sc01880.1.g00090.1.sm.mk Zpz_sc01889.1.g00070.1.sm.mkhc Zpz_sc01894.1.g00130.1.am.mk Zpz_sc01894.1.g00140.1.am.mk Zpz_sc01900.1.g00090.1.am.mk Zpz_sc01900.1.g00100.1.am.mk Zpz_sc01902.1.g00060.1.sm.mkhc Zpz_sc01902.1.g00070.1.sm.mk Zpz_sc01913.1.g00100.1.am.mk
Zpz_sc01916.1.g00140.1.sm.mkhc Zpz_sc01926.1.g00050.1.am.mk Zpz_sc01926.1.g00060.1.am.mk Zpz_sc01928.1.g00090.1.am.mk Zpz_sc01928.1.g00120.1.sm.mkhc Zpz_sc01928.1.g00130.1.sm.mkhc Zpz_sc01937.1.g00140.1.sm.mkhc Zpz_sc01938.1.g00030.1.am.mk Zpz_sc01938.1.g00090.1.am.mkhc Zpz_sc01944.1.g00070.1.sm.mk Zpz_sc01947.1.g00060.1.sm.mkhc Zpz_sc01957.1.g00090.1.am.mk Zpz_sc01959.1.g00030.1.sm.mkhc Zpz_sc01959.1.g00100.1.am.mk Zpz_sc01966.1.g00030.1.sm.mk Zpz_sc01966.1.g00050.1.am.mk Zpz_sc01966.1.g00140.1.sm.mkhc Zpz_sc01988.1.g00010.1.am.mk Zpz_sc02012.1.g00020.1.sm.mkhc Zpz_sc02014.1.g00010.1.sm.mk Zpz_sc02016.1.g00190.1.sm.mk Zpz_sc02026.1.g00070.1.am.mkhc Zpz_sc02036.1.g00110.1.am.mk Zpz_sc02037.1.g00010.1.sm.mk Zpz_sc02037.1.g00090.1.sm.mk
Zpz_sc02056.1.g00020.1.sm.mkhc Zpz_sc02059.1.g00070.1.sm.mkhc Zpz_sc02059.1.g00080.1.am.mk Zpz_sc02061.1.g00020.1.am.mkhc Zpz_sc02061.1.g00030.1.am.mk Zpz_sc02068.1.g00070.1.sm.mkhc Zpz_sc02069.1.g00140.1.am.mkhc Zpz_sc02073.1.g00080.1.sm.mkhc Zpz_sc02077.1.g00130.1.sm.mkhc Zpz_sc02092.1.g00060.1.sm.mkhc Zpz_sc02098.1.g00050.1.am.mkhc Zpz_sc02108.1.g00030.1.am.mk Zpz_sc02113.1.g00010.1.sm.mk Zpz_sc02116.1.g00080.1.sm.mkhc Zpz_sc02116.1.g00090.1.sm.mk Zpz_sc02116.1.g00110.1.sm.mk Zpz_sc02117.1.g00050.1.sm.mkhc Zpz_sc02118.1.g00020.1.am.mkhc Zpz_sc02118.1.g00040.1.sm.mkhc Zpz_sc02118.1.g00050.1.sm.mk Zpz_sc02126.1.g00060.1.sm.mkhc Zpz_sc02133.1.g00140.1.am.mkhc Zpz_sc02162.1.g00040.1.sm.mkhc Zpz_sc02188.1.g00050.1.sm.mkhc Zpz_sc02190.1.g00040.1.sm.mkhc
Zpz_sc02197.1.g00010.1.am.mk Zpz_sc02214.1.g00030.1.sm.mk Zpz_sc02218.1.g00030.1.sm.mk Zpz_sc02218.1.g00040.1.sm.mkhc Zpz_sc02226.1.g00060.1.sm.mkhc Zpz_sc02228.1.g00050.1.am.mkhc Zpz_sc02234.1.g00030.1.sm.mkhc Zpz_sc02237.1.g00040.1.sm.mkhc Zpz_sc02242.1.g00090.1.sm.mk Zpz_sc02259.1.g00090.1.sm.mkhc Zpz_sc02259.1.g00100.1.sm.mk Zpz_sc02262.1.g00020.1.sm.mkhc Zpz_sc02265.1.g00050.1.am.mk Zpz_sc02273.1.g00060.1.am.mk Zpz_sc02285.1.g00020.1.sm.mkhc Zpz_sc02301.1.g00020.1.sm.mkhc Zpz_sc02314.1.g00020.1.sm.mkhc Zpz_sc02317.1.g00010.1.sm.mkhc Zpz_sc02319.1.g00110.1.sm.mk Zpz_sc02319.1.g00120.1.sm.mk Zpz_sc02328.1.g00050.1.sm.mk Zpz_sc02339.1.g00110.1.sm.mkhc Zpz_sc02358.1.g00040.1.am.mk Zpz_sc02359.1.g00090.1.am.mk Zpz_sc02359.1.g00100.1.sm.mkhc
Zpz_sc02362.1.g00140.1.sm.mk Zpz_sc02363.1.g00070.1.am.mk Zpz_sc02364.1.g00080.1.am.mk Zpz_sc02367.1.g00070.1.am.mk Zpz_sc02373.1.g00030.1.sm.mkhc Zpz_sc02377.1.g00080.1.am.mk Zpz_sc02378.1.g00080.1.am.mk Zpz_sc02385.1.g00020.1.am.mk Zpz_sc02389.1.g00090.1.sm.mkhc Zpz_sc02400.1.g00080.1.sm.mk Zpz_sc02400.1.g00090.1.sm.mk Zpz_sc02405.1.g00010.1.am.mk Zpz_sc02427.1.g00080.1.sm.mkhc Zpz_sc02429.1.g00010.1.sm.mkhc Zpz_sc02430.1.g00020.1.sm.mkhc Zpz_sc02434.1.g00010.1.am.mk Zpz_sc02434.1.g00020.1.sm.mk Zpz_sc02438.1.g00020.1.sm.mk Zpz_sc02438.1.g00070.1.am.mkhc Zpz_sc02438.1.g00080.1.am.mk Zpz_sc02442.1.g00020.1.sm.mk Zpz_sc02444.1.g00020.1.sm.mkhc Zpz_sc02446.1.g00080.1.sm.mkhc Zpz_sc02448.1.g00130.1.sm.mkhc Zpz_sc02453.1.g00060.1.sm.mk
Zpz_sc02456.1.g00140.1.am.mk Zpz_sc02464.1.g00060.1.sm.mk Zpz_sc02470.1.g00010.1.am.mk Zpz_sc02473.1.g00040.1.sm.mkhc Zpz_sc02473.1.g00060.1.am.mk Zpz_sc02487.1.g00010.1.am.mk Zpz_sc02487.1.g00110.1.sm.mkhc Zpz_sc02504.1.g00010.1.am.mkhc Zpz_sc02507.1.g00040.1.sm.mkhc Zpz_sc02508.1.g00080.1.sm.mk Zpz_sc02515.1.g00100.1.am.mkhc Zpz_sc02522.1.g00040.1.sm.mkhc Zpz_sc02550.1.g00010.1.sm.mkhc Zpz_sc02557.1.g00030.1.sm.mkhc Zpz_sc02558.1.g00040.1.sm.mkhc Zpz_sc02561.1.g00050.1.sm.mk Zpz_sc02561.1.g00070.1.sm.mkhc Zpz_sc02572.1.g00060.1.sm.mkhc Zpz_sc02582.1.g00010.1.am.mk Zpz_sc02583.1.g00060.1.sm.mkhc Zpz_sc02600.1.g00020.1.am.mk Zpz_sc02604.1.g00070.1.am.mk Zpz_sc02628.1.g00020.1.sm.mk Zpz_sc02635.1.g00080.1.sm.mkhc Zpz_sc02642.1.g00030.1.sm.mk

Regulon: Zpz_sc07122.1.g00010.1.am.mk targets
